Dopamine biosynthesis in Apteryx owenii

Class: Catecholamine biosynthesis. Proteins placed by automatic annotation (unreviewed entries).

Other members. Genes: ENSAOWG00000001507.1 (A0A8B9NV80)
